Organism: Petunia inflata
Source: PlantRegMap
Method: promoter scan with the factor's binding motif, no further support

Genes with the motif in their promoter (618):
Peinf101Scf01466g00005 Peinf101Scf00909g08007 Peinf101Scf02148g01012 Peinf101Scf01326g05014 Peinf101Scf01997g03022 Peinf101Scf02161g00039 Peinf101Scf00191g05002 Peinf101Scf00386g04009 Peinf101Scf00261g17002 Peinf101Scf01452g15024 Peinf101Scf00237g05007 Peinf101Scf06817g00007 Peinf101Scf00026g03009 Peinf101Scf00635g02014 Peinf101Scf01192g02038 Peinf101Scf01354g00015 Peinf101Scf00963g00009 Peinf101Scf02712g02024 Peinf101Scf00981g00007 Peinf101Scf00590g08007 Peinf101Scf00146g18039 Peinf101Scf02138g02008 Peinf101Scf00444g15006 Peinf101Scf01117g02011 Peinf101Scf01619g01016
Peinf101Scf03185g00003 Peinf101Scf00044g13014 Peinf101Scf01626g00002 Peinf101Scf01262g08014 Peinf101Scf10354g00010 Peinf101Scf00650g18008 Peinf101Scf00236g07005 Peinf101Scf01482g05009 Peinf101Scf03171g01032 Peinf101Scf00505t02003 Peinf101Scf01149g06010 Peinf101Scf00239g00021 Peinf101Scf04304g00004 Peinf101Scf02242g00026 Peinf101Scf00590g17001 Peinf101Scf00131g01012 Peinf101Scf00276g07007 Peinf101Scf00594g03006 Peinf101Scf00049g05026 Peinf101Scf05010g00007 Peinf101Scf02621g01004 Peinf101Scf00445g01024 Peinf101Scf00487g14009 Peinf101Scf00438g00002 Peinf101Scf01892g00011
Peinf101Scf00219g04009 Peinf101Scf01203g10010 Peinf101Scf00645g06001 Peinf101Scf01849g01002 Peinf101Scf04519g02046 Peinf101Scf00661g02041 Peinf101Scf04495g00029 Peinf101Scf00295g01022 Peinf101Scf09011g00003 Peinf101Scf04184g00010 Peinf101Scf00070g05005 Peinf101Scf00564g08008 Peinf101Scf00664g13019 Peinf101Scf03445g00004 Peinf101Scf15191g00001 Peinf101Scf00261g13008 Peinf101Scf08306g00016 Peinf101Scf00107t05001 Peinf101Scf00713g01023 Peinf101Scf00181g13015 Peinf101Scf00789g00003 Peinf101Scf00590g05003 Peinf101Scf00814g01015 Peinf101Scf00421g19014 Peinf101Scf01192g06038
Peinf101Scf00527g16002 Peinf101Scf05457g00010 Peinf101Scf00129g02018 Peinf101Scf02507g00032 Peinf101Scf00889g08036 Peinf101Scf00001g28020 Peinf101Scf00567t06001 Peinf101Scf01136t05002 Peinf101Scf01317g07024 Peinf101Scf00088g05014 Peinf101Scf00692g21026 Peinf101Scf03112g00031 Peinf101Scf00003g02017 Peinf101Scf00034g02007 Peinf101Scf00179g09008 Peinf101Scf01186g02021 Peinf101Scf01940g00015 Peinf101Scf00244g13017 Peinf101Scf03025g00024 Peinf101Scf00267g07010 Peinf101Scf01941t00001 Peinf101Scf00152g10005 Peinf101Scf00149g01007 Peinf101Scf00857g01002 Peinf101Scf02872g01010
Peinf101Scf00556g00005 Peinf101Scf00151g15028 Peinf101Scf01889g14003 Peinf101Scf00055g18016 Peinf101Scf14344g00007 Peinf101Scf05442g00003 Peinf101Scf00174t08001 Peinf101Scf01142g09043 Peinf101Scf01427g00001 Peinf101Scf00357g02021 Peinf101Scf10361g00004 Peinf101Scf00229g08007 Peinf101Scf03638g00003 Peinf101Scf04025g00009 Peinf101Scf01468g07025 Peinf101Scf01520t00001 Peinf101Scf00256g12019 Peinf101Ctg13694859g00003 Peinf101Scf03399t00001 Peinf101Scf00034g05002 Peinf101Scf00559g01014 Peinf101Scf03147g00006 Peinf101Scf00171g05029 Peinf101Scf02382t03003 Peinf101Scf02382g08031
Peinf101Scf00336g23037 Peinf101Scf01142g06005 Peinf101Scf03661g00029 Peinf101Scf00959g12016 Peinf101Scf09521g00009 Peinf101Scf01889g06029 Peinf101Scf01889g14051 Peinf101Scf00337g05044 Peinf101Scf00459g06017 Peinf101Scf00861g03019 Peinf101Scf00680g07025 Peinf101Scf01009g08013 Peinf101Scf00044g18001 Peinf101Scf00049g04022 Peinf101Scf03177g00022 Peinf101Scf01252g02023 Peinf101Scf01832g00004 Peinf101Scf01436g10015 Peinf101Scf00911g01015 Peinf101Scf00336g20013 Peinf101Scf00067g09016 Peinf101Scf03039g03012 Peinf101Scf00001g26038 Peinf101Scf02206g03009 Peinf101Scf00049g07030
Peinf101Scf00501g02013 Peinf101Scf02361t00001 Peinf101Scf01590g01002 Peinf101Scf01174g09006 Peinf101Scf00524g00005 Peinf101Scf00055t08001 Peinf101Scf01996g01016 Peinf101Scf00236g23009 Peinf101Scf01452g13045 Peinf101Scf05013g00003 Peinf101Scf01251g05011 Peinf101Scf01234g10001 Peinf101Scf01444g00015 Peinf101Scf02681g00006 Peinf101Scf01179g01017 Peinf101Scf00461g05022 Peinf101Scf01418g03009 Peinf101Scf00148g05017 Peinf101Scf01134g03005 Peinf101Scf00418g06004 Peinf101Scf00898g04013 Peinf101Scf01556g03040 Peinf101Scf12438g00003 Peinf101Scf04797g00012 Peinf101Scf00737g02022
Peinf101Scf00123g13008 Peinf101Scf00445g20017 Peinf101Scf03469g00017 Peinf101Scf00321g01015 Peinf101Scf01452g04008 Peinf101Scf03807g00010 Peinf101Scf00019g07024 Peinf101Scf02485g00005 Peinf101Scf00366g02021 Peinf101Scf00258g13012 Peinf101Scf05995g00012 Peinf101Scf02382g01031 Peinf101Scf00823g00010 Peinf101Scf00909g17003 Peinf101Scf05577g00078 Peinf101Scf00766g09010 Peinf101Scf00898g00006 Peinf101Scf03005g01024 Peinf101Scf00719g03014 Peinf101Scf00487g12015 Peinf101Scf01192g00008 Peinf101Scf00577t06001 Peinf101Scf00169t15001 Peinf101Scf00304g22002 Peinf101Scf01142g00009
Peinf101Scf03038g00063 Peinf101Scf00679g02013 Peinf101Scf00354g01017 Peinf101Scf00755g06006 Peinf101Scf00734g03007 Peinf101Scf01097g07008 Peinf101Scf00500g07002 Peinf101Scf02778g00053 Peinf101Scf02318g11068 Peinf101Scf01173g09010 Peinf101Scf00713g09021 Peinf101Scf01969g05039 Peinf101Scf00791t08001 Peinf101Scf00413t01001 Peinf101Scf02154g01020 Peinf101Scf00774g01015 Peinf101Scf02373g00006 Peinf101Scf04218g02023 Peinf101Scf20100g00002 Peinf101Scf02852g00010 Peinf101Scf00531g01007 Peinf101Scf00545g08015 Peinf101Scf00500g07031 Peinf101Scf00175g04024 Peinf101Scf00197g12027
Peinf101Scf00123g13002 Peinf101Scf00898g04044 Peinf101Scf02091g01038 Peinf101Scf00192g09017 Peinf101Scf00444g06008 Peinf101Scf00192g09018 Peinf101Scf02318g09029 Peinf101Scf00070g16002 Peinf101Scf04686g00017 Peinf101Scf02715g00032 Peinf101Scf00670t09001 Peinf101Scf00416g03023 Peinf101Scf01329g12004 Peinf101Scf01756g00015 Peinf101Scf00586g10027 Peinf101Scf00486t02001 Peinf101Scf00146g04041 Peinf101Scf02469g00030 Peinf101Scf02441g00010 Peinf101Scf01192g02051 Peinf101Scf04025g00034 Peinf101Scf00723g01013 Peinf101Scf01988g01008 Peinf101Scf00475g13001 Peinf101Scf01077t06001
Peinf101Scf00606g04016 Peinf101Scf00362g11005 Peinf101Scf00107g11044 Peinf101Scf00056g02016 Peinf101Ctg13705741g00004 Peinf101Scf03684g00017 Peinf101Scf00208g02006 Peinf101Scf00997g00004 Peinf101Scf00100g02015 Peinf101Scf01142g01035 Peinf101Scf05027g00001 Peinf101Scf00791g12003 Peinf101Scf00645g10016 Peinf101Scf00055g21038 Peinf101Scf00265g00022 Peinf101Scf00035g15009 Peinf101Scf00520g00001 Peinf101Scf01119g08008 Peinf101Scf00805g06019 Peinf101Scf00244g15002 Peinf101Scf00146g07029 Peinf101Scf00887g01030 Peinf101Scf01648g05022 Peinf101Scf00652g00017 Peinf101Scf02353g00018
Peinf101Scf05428g00001 Peinf101Scf00352g00002 Peinf101Scf00981g00006 Peinf101Scf02859g00007 Peinf101Scf00960g06001 Peinf101Scf00778g09006 Peinf101Scf00413t00001 Peinf101Scf00252g05011 Peinf101Scf01192g09041 Peinf101Scf00073g09016 Peinf101Scf00168g02010 Peinf101Scf00567g00018 Peinf101Scf00037g17015 Peinf101Scf01234t08001 Peinf101Scf00421g17007 Peinf101Scf01272g04033 Peinf101Scf01452g14035 Peinf101Scf01245g02008 Peinf101Scf03058g00016 Peinf101Scf00744g00014 Peinf101Ctg13027649t00001 Peinf101Scf01097g07010 Peinf101Scf01427g05016 Peinf101Scf02712g02023 Peinf101Scf00207g06022
Peinf101Scf03576g00007 Peinf101Scf00413g11024 Peinf101Scf00267g11002 Peinf101Scf00231g10002 Peinf101Scf01671g03036 Peinf101Scf04355g00014 Peinf101Scf00222g01006 Peinf101Scf02502g03028 Peinf101Scf00506g17004 Peinf101Scf00192g03002 Peinf101Scf02918g01043 Peinf101Scf00534t03001 Peinf101Scf00645t03001 Peinf101Scf04017g00045 Peinf101Scf01016g04021 Peinf101Scf00049g08024 Peinf101Scf00145g00005 Peinf101Scf00973g02030 Peinf101Scf00571g17005 Peinf101Scf02012g00011 Peinf101Scf00500g16029 Peinf101Scf04235g00002 Peinf101Scf01294g05023 Peinf101Scf00214g04017 Peinf101Scf05215g00001
Peinf101Scf03538g01021 Peinf101Scf00368g05012 Peinf101Ctg13024627g00001 Peinf101Scf00930g17010 Peinf101Scf00815g07007 Peinf101Scf00336g06017 Peinf101Scf00226g27004 Peinf101Scf01468g01019 Peinf101Scf00837g09007 Peinf101Scf00001g16018 Peinf101Scf01291g00019 Peinf101Scf00359g06001 Peinf101Scf00902g00015 Peinf101Scf00229g04017 Peinf101Scf07333g00010 Peinf101Scf04294g00010 Peinf101Scf00229g03003 Peinf101Scf01063g13015 Peinf101Scf00736g29021 Peinf101Scf00236g10001 Peinf101Scf00540g05019 Peinf101Scf01633g02003 Peinf101Scf01186t00001 Peinf101Scf00873g00003 Peinf101Scf00545g06017
Peinf101Scf00825g01002 Peinf101Scf00084g05014 Peinf101Scf00384g00003 Peinf101Scf00244g13028 Peinf101Scf09291g00003 Peinf101Scf00543g06008 Peinf101Scf00142g05001 Peinf101Scf00461g01029 Peinf101Scf00061g03016 Peinf101Scf00384g06020 Peinf101Scf00962g26073 Peinf101Scf00298g01010 Peinf101Scf04695g00006 Peinf101Scf01889g15037 Peinf101Scf00962g01039 Peinf101Scf00132t11002 Peinf101Scf02612g00022 Peinf101Scf00191g12014 Peinf101Scf00815g11003 Peinf101Scf00579g01027 Peinf101Scf00259g03017 Peinf101Scf00468g05022 Peinf101Scf06406g00004 Peinf101Scf02467g00005 Peinf101Scf00267g08011
Peinf101Scf00178g14020 Peinf101Scf02596g00029 Peinf101Scf00330g07010 Peinf101Scf00805g05003 Peinf101Scf01186g04024 Peinf101Scf00191g22002 Peinf101Scf00590g07006 Peinf101Scf02234g00025 Peinf101Scf06521g00009 Peinf101Scf00882g02001 Peinf101Scf00418g09028 Peinf101Scf00218g01007 Peinf101Scf00717g04032 Peinf101Scf00286g03006 Peinf101Scf01164g11002 Peinf101Scf01175g00016 Peinf101Scf03683t00001 Peinf101Scf00208g01016 Peinf101Scf00978g04004 Peinf101Scf00310t05002 Peinf101Scf00363g00004 Peinf101Scf01199g12007 Peinf101Scf00552t04001 Peinf101Scf00184g03006 Peinf101Scf00174g04004
Peinf101Scf01414t01001 Peinf101Scf02279g03005 Peinf101Scf00175g16021 Peinf101Scf00879g01008 Peinf101Scf00441g07015 Peinf101Scf00782g17022 Peinf101Scf00151g00004 Peinf101Scf01186g06034 Peinf101Scf03245g00014 Peinf101Scf00197g02009 Peinf101Scf02190g00003 Peinf101Scf08978g00002 Peinf101Scf02502g04057 Peinf101Scf03145g01008 Peinf101Scf00594g20003 Peinf101Scf02496g00005 Peinf101Scf00101g02016 Peinf101Scf00620g06004 Peinf101Scf00236g00010 Peinf101Scf00416g01014 Peinf101Scf00962g09020 Peinf101Scf00540g08045 Peinf101Scf01267g01035 Peinf101Scf01035g06060 Peinf101Scf00078g03001
Peinf101Scf03679g00016 Peinf101Scf00901g00008 Peinf101Scf00015g06015 Peinf101Scf01648g06019 Peinf101Scf00641g01014 Peinf101Scf00146g18033 Peinf101Scf00214g01005 Peinf101Scf01348g05006 Peinf101Scf01886g03015 Peinf101Scf01940g00014 Peinf101Scf02318g03042 Peinf101Scf01044g00007 Peinf101Scf00204g04004 Peinf101Scf01365g02024 Peinf101Scf01436g11020 Peinf101Scf00903g01003 Peinf101Scf01889g10003 Peinf101Scf00464g10023 Peinf101Scf00022g02026 Peinf101Scf00413g09021 Peinf101Scf00504g08009 Peinf101Scf00122g06032 Peinf101Scf00149g00012 Peinf101Scf00217g01020 Peinf101Scf02095t00001
Peinf101Scf00527g09012 Peinf101Scf01633g01008 Peinf101Scf00346g21009 Peinf101Scf00038g06012 Peinf101Scf00418g11032 Peinf101Scf01996g01038 Peinf101Scf00763g01022 Peinf101Scf00558g04014 Peinf101Scf00011g03016 Peinf101Scf00413g09020 Peinf101Scf00655g11002 Peinf101Scf00049g07032 Peinf101Scf00049g04009 Peinf101Scf00705g01009 Peinf101Scf00216g03005 Peinf101Scf02037g00008 Peinf101Scf00889g08041 Peinf101Scf01093g08012 Peinf101Scf00831t00001 Peinf101Scf01633g11052 Peinf101Scf01007g05001 Peinf101Scf00306g00002 Peinf101Scf02920g02060 Peinf101Scf00889g10038 Peinf101Scf00197t02001
Peinf101Scf01077g19020 Peinf101Scf01074g00049 Peinf101Scf06583g00014 Peinf101Scf00633g05030 Peinf101Scf00760t00001 Peinf101Scf01659g02029 Peinf101Scf00962g05028 Peinf101Scf00019g10004 Peinf101Scf00590g17002 Peinf101Scf01077g05024 Peinf101Scf00137g08020 Peinf101Scf00029g03025 Peinf101Scf00049g04030 Peinf101Scf00559g14003 Peinf101Scf03701g00023 Peinf101Scf00049g01007 Peinf101Scf02008g01037 Peinf101Scf00060g02009 Peinf101Scf02239g00009 Peinf101Scf02451g00016 Peinf101Scf01786g07024 Peinf101Scf02104g00006 Peinf101Scf00168t10001 Peinf101Scf01164g06025 Peinf101Scf00041g14007
Peinf101Scf03935t00001 Peinf101Scf00567t06002 Peinf101Scf04025g00041 Peinf101Scf00762g07009 Peinf101Scf00216g05028 Peinf101Scf02125g01016 Peinf101Scf00022g03031 Peinf101Scf01350t00001 Peinf101Scf01659g00016 Peinf101Scf00835g01019 Peinf101Scf01853g00046 Peinf101Scf03410g00012 Peinf101Scf02692g00002 Peinf101Scf01175g08055 Peinf101Scf03684g00016 Peinf101Ctg13815735g00007 Peinf101Scf00434g04013 Peinf101Scf01748g00003 Peinf101Scf00661g02035 Peinf101Scf00038t01001 Peinf101Scf02395g02057 Peinf101Scf01533g02026 Peinf101Scf01033g01002 Peinf101Scf01341g00002 Peinf101Scf00606g07017
Peinf101Scf05741g00003 Peinf101Scf00221g04005 Peinf101Scf00125g02029 Peinf101Scf02395g03056 Peinf101Scf00610g08014 Peinf101Scf00049g04017 Peinf101Scf00594g02003 Peinf101Scf00756g05037 Peinf101Scf00629g04011 Peinf101Scf00260g02002 Peinf101Scf00290g02027 Peinf101Scf04884t00001 Peinf101Scf00557g00008 Peinf101Scf02569g04007 Peinf101Scf02209g00013 Peinf101Scf01560g00008 Peinf101Scf00443g03012 Peinf101Scf02318g02056 Peinf101Scf03147g00005 Peinf101Scf11846g00002 Peinf101Scf00889g07026 Peinf101Scf00358g04002 Peinf101Scf00007g09003 Peinf101Scf00019g10003 Peinf101Scf02339g00022
Peinf101Scf00032g07010 Peinf101Scf00600g08002 Peinf101Scf00650g24031 Peinf101Scf00055g07020 Peinf101Scf00055g06012 Peinf101Scf00267g02032 Peinf101Scf01077t13001 Peinf101Scf05577g00004 Peinf101Scf00590g10015 Peinf101Scf00052g06032 Peinf101Scf01844g03022 Peinf101Scf00500g03038 Peinf101Scf11239g00004 Peinf101Scf00567g05019 Peinf101Scf00019g02009 Peinf101Scf01402g03026 Peinf101Scf01380g00033 Peinf101Scf00113g01001 Peinf101Scf00962g08025 Peinf101Scf01851g00029 Peinf101Scf01149g08001 Peinf101Scf01889g17047 Peinf101Scf00500g00007 Peinf101Scf09010g00014 Peinf101Scf00278g04005
Peinf101Scf00001g27019 Peinf101Scf00168g32002 Peinf101Scf00753g11010 Peinf101Scf00490t01001 Peinf101Scf01245g03027 Peinf101Scf00392g00004 Peinf101Scf00038g13011 Peinf101Scf02877g01055 Peinf101Scf01204g00044 Peinf101Ctg13631055g00004 Peinf101Scf00019g05003 Peinf101Scf01317g02027 Peinf101Scf00049g16052 Peinf101Scf01043t06002 Peinf101Scf01648g06021 Peinf101Scf01026t09002 Peinf101Scf03608g00014 Peinf101Scf00434g03016 Peinf101Scf01252g01013 Peinf101Scf00505t02002 Peinf101Scf00567g04036 Peinf101Scf03050g00011 Peinf101Scf03921g00015 Peinf101Scf00527g21019 Peinf101Scf00049t16002
Peinf101Scf01044g04050 Peinf101Scf01889g16011 Peinf101Scf03714g00018 Peinf101Scf00131g16003 Peinf101Scf01482g13002 Peinf101Scf00962g07043 Peinf101Scf00364g01020 Peinf101Scf01043t06003 Peinf101Scf01482g05036 Peinf101Scf00347g10008 Peinf101Scf01416g02027 Peinf101Scf00928t14001 Peinf101Scf02550g00013 Peinf101Scf01271g10002 Peinf101Scf00633g07033 Peinf101Scf00756g01023 Peinf101Scf00445g10023 Peinf101Scf00861g02014

Regulon: Peinf101Scf01267g05019 targets
